A KEGG organism pathway
Organism: Streptomyces microflavus (Prokaryotes > Bacteria > Actinomycetota > Streptomyces)
The steps and any description are KEGG's general ones. This genome's genes are matched to them by orthology.

[Genes]
- SFUL_5164: Glycosyl transferase family 4 [K02851; EC 2.7.8.33, 2.7.8.35]

The pathway described above: O-Antigen repeat unit biosynthesis - Streptomyces microflavus
KEGG pathway sfi00542
Class: Metabolism > Glycan biosynthesis and metabolism
